Organism: Solanum tuberosum
Source: MapMan bin assignment (Mercator4 v7, UniTato)

Genes assigned to this bin (1):
- Soltu.DM.09G017990

MapMan bin: 19 > 2 > 3 > 1 > 5 > 2
Identifier: 19.2.3.1.5.2
Parent bin: Protein homeostasis > ubiquitin-proteasome system > ubiquitin-fold protein deconjugation > UBQ deconjugation > PPPDE deubiquitinase activities
